Adenosylcobalamin biosynthesis in Brevundimonas viscosa

Class: Cofactor biosynthesis. Proteins placed by automatic annotation (unreviewed entries).

Sub-pathway: adenosylcobalamin from cob(II)yrinate a,c-diamide
Step 2 of 7: corrinoid adenosyltransferase (EC 2.5.1.17). Genes: SAMN05192570_0783 (A0A1I6P2W8)
  2 cob(II)yrinate a,c diamide + reduced [electron-transfer flavoprotein] + 2 ATP = 2 adenosylcob(III)yrinate a,c-diamide + 2 triphosphate + oxidized [electron-transfer flavoprotein] + 3 H(+) [RHEA:11528]
  2 cob(II)alamin + reduced [electron-transfer flavoprotein] + 2 ATP = 2 adenosylcob(III)alamin + 2 triphosphate + oxidized [electron-transfer flavoprotein] + 3 H(+) [RHEA:28671]
